L-cysteine biosynthesis in Falsigemmobacter faecalis

Class: Amino-acid biosynthesis. Proteins placed by automatic annotation (unreviewed entries).

Sub-pathway: L-cysteine from L-serine
Step 1 of 2: serine O-acetyltransferase (EC 2.3.1.30). Genes: cysE (EG244_03705, A0A3P3DSS6)
  L-serine + acetyl-CoA = O-acetyl-L-serine + CoA [RHEA:24560]
